# Mycoplasmopsis bovis S0001_05_M05

Carbohydrate-active enzymes of this genome, by CAZy family (locus or protein name [GenBank protein]).
Taxonomy ID: 28903
Lineage: cellular organisms; Bacteria; Bacillati; Mycoplasmatota; Mycoplasmoidales; Metamycoplasmataceae; Mycoplasmopsis
GlycosylTransferases (GT) in 3 proteins

GT2
  S000105M05_0590 [BGJ30477.1]
  S000105M05_5900 [BGJ31008.1]
  S000105M05_5300 [BGJ30948.1]